Pathway: Aminobenzoate degradation - Stutzerimonas stutzeri CCUG 29243
KEGG pathway psc00627
Organism: Stutzerimonas stutzeri CCUG 29243 (Prokaryotes > Bacteria > other Gammaproteobacteria > Stutzerimonas)
The steps and any description are KEGG's general ones. This genome's genes are matched to them by orthology.
Class: Metabolism > Xenobiotics biodegradation and metabolism

Reactions:
* Phenol => 4-Hydroxybenzoate. 4-Hydroxybenzoate <=> Phenol + CO2 (R01238, EC 4.1.1.61). Catalysed by flavin prenyltransferase: A458_03065.
* Nitrobenzene => Catechol. Nitrobenzene + Oxygen + NADH + H+ <=> Catechol + Nitrite + NAD+ (R07706, EC 1.14.12.23). Catalysed by naphthalene 1,2-dioxygenase ferredoxin component: A458_06730; naphthalene 1,2-dioxygenase subunit alpha: A458_06725; naphthalene 1,2-dioxygenase subunit beta: A458_06720; naphthalene 1,2-dioxygenase ferredoxin reductase component: A458_06735.
* Crotonoyl-CoA => (S)-3-Hydroxybutanoyl-CoA. (S)-3-Hydroxybutanoyl-CoA <=> Crotonoyl-CoA + H2O (R03026, EC 4.2.1.17). Catalysed by enoyl-CoA hydratase: A458_11210.
* Benzamide => Benzoate. Benzamide + H2O <=> Benzoate + Ammonia (R05590, EC 3.5.1.4). Catalysed by amidase: amiE (A458_07935).

Compounds on the reference map, across all species:
Catechol; Anthranilate; Phenol; 4-Hydroxybenzoate; Benzoate; 2,3-Dihydroxybenzoate; 3,4-Dihydroxybenzoate; Benzaldehyde; Aniline; p-Benzoquinone; Benzoyl-CoA; Hydroquinone; 4-Aminobenzoate; 3-Hydroxyanthranilate; 4-Hydroxybenzaldehyde; 4-Hydroxy-3-methoxy-benzaldehyde; 4-Nitrophenol; Crotonoyl-CoA; 1,2,3-Trihydroxybenzene; (S)-3-Hydroxybutanoyl-CoA; Gallate; o-Methoxyphenol; (R)-Mandelate; (S)-Mandelate; 2-Aminophenol; alpha-Oxo-benzeneacetic acid; Phloroglucinol; 2-Maleylacetate; 4-Nitrocatechol; Anthraniloyl-CoA; 4-Hydroxyaniline; Hydroxylaminobenzene; Phenolic phosphate; Benzene-1,2,4-triol; 4-Hydroxybenzoyl-CoA; (S)-4-Hydroxymandelate; 4-Nitrophenyl phosphate; 4-Hydroxyphenylglyoxylate; 2-Pyrone-4,6-dicarboxylate; 2-Aminomuconate semialdehyde; (1E)-4-Oxobut-1-ene-1,2,4-tricarboxylate; 4-Carboxy-2-hydroxymuconate semialdehyde; 2-Amino-5-oxocyclohex-1-enecarbonyl-CoA; 3-O-Methylgallate; Benzoyl phosphate; Vanillyl alcohol; 4-Aminobenzenesulfonate; Terephthalate; Parathion; Aminoparathion; Paraoxon; Diethylthiophosphoric acid; Diethylphosphoric acid; Vanillate; 4-Carboxy-4'-sulfoazobenzene; 4-Sulfocatechol; 3-Sulfomuconate; 4-Sulfolactone; Dihydrophloroglucinol; Nitrobenzene; Nitrosobenzene; 2-Hydroxy-1,4-benzoquinone; (R)-Mandelamide; 1,4-Cyclohexanedione; Benzonitrile; Benzamide; Syringic acid; 3-Nitrophenol; 3-Hydroxyaminophenol; Aminohydroquinone; Phenylboronic acid; o-Nitrobenzoate; o-Hydroxylaminobenzoate; Cyclopropanecarboxylate; Cyclopropanecarboxyl-CoA; 3-Hydroxy-5-oxohexanoate; 3-Hydroxy-5-oxohexanoyl-CoA; Thiobenzamide; Thiobenzamide S-oxide; Thiobenzamide S,S-dioxide; 5-Carboxyvanillic acid; 4-Carboxy-2-hydroxy-6-methoxy-6-oxohexa-2,4-dienoate; 5,5'-Dehydrodivanillate; 2,2',3-Trihydroxy-3'-methoxy-5,5'-dicarboxybiphenyl; 4-[2-(5-Carboxy-2-hydroxy-3-methoxyphenyl)-2-oxoethylidene]-2-hydroxy-2-pentenedioate; 4-Aminocatechol

Related pathways:
* Chlorocyclohexane and chlorobenzene degradation; Benzoate degradation; Tryptophan metabolism
